Riboflavin/FAD biosynthesis in Bacillus anthracis Ames

Genome GCF_000007845.1 (Bacilli); 7 of 12 orthologous groups present.

- ribA, GTP cyclohydrolase II (COG0807; EC 3.5.4.25): BA_RS20370 (WP_000469013.1, 397 aa)
- RibD1, Diaminohydroxyphosphoribosylaminopyrimidine deaminase (COG0117; EC 3.5.4.26): BA_RS20360 (WP_000131964.1, 370 aa)
- RibD2, 5-amino-6-(5-phosphoribosylamino)uracil reductase (COG1985; EC 1.1.1.193): BA_RS20360 (WP_000131964.1, 370 aa)
- RibB, 3,4-dihydroxy-2-butanone 4-phosphate synthase (COG0108; EC 4.1.99.12): BA_RS20370 (WP_000469013.1, 397 aa)
- RibE, 6,7-dimethyl-8-ribityllumazine synthase (COG0054; EC 2.5.1.78): BA_RS20375 (WP_000230891.1, 153 aa)
- RibC, Riboflavin synthase (COG0307; EC 2.5.1.9): BA_RS20365 (WP_000493929.1, 214 aa)
- RibF1, FAD synthase (COG0196; EC 2.7.7.2): BA_RS18530 (WP_000766711.1, 323 aa)
Not found in this genome: gch3 (COG2429), ArfB (COG1402), RibCA (COG1731), RifK (COG1339), RibL (COG0615)
